Ethanolamine degradation in Craterilacuibacter sinensis

Class: Amine and polyamine degradation. Proteins placed by automatic annotation (unreviewed entries).

Member: ethanolamine ammonia-lyase (EC 4.3.1.7). Genes: eutC (GQF02_07805, A0A845BNN8), eutB (GQF02_07800, A0A845BWI8)
  ethanolamine = acetaldehyde + NH4(+) [RHEA:15313]
